L-cysteine biosynthesis in Paenibacillus graminis

Class: Amino-acid biosynthesis. Proteins placed by automatic annotation (unreviewed entries).

Sub-pathway: L-cysteine from L-serine
Step 1 of 2: serine O-acetyltransferase (EC 2.3.1.30). Genes: PGRAT_29455 (A0A089NQ96)
  L-serine + acetyl-CoA = O-acetyl-L-serine + CoA [RHEA:24560]
Step 2 of 2: cysteine synthase (EC 2.5.1.47). Genes: PGRAT_12790 (A0A089M3R1), PGRAT_14470 (A0A089MB27), PGRAT_00325 (A0A089NBK0)
  O-acetyl-L-serine + hydrogen sulfide = L-cysteine + acetate [RHEA:14829]
